Pyrimidine degradation in Salinivirga cyanobacteriivorans L21-Spi-D4

Genome GCF_001443605.1 (Bacteroidota); 5 of 7 orthologous groups present.

- PncA, Ureidoacrylate amidohydrolase (COG1335; EC 3.5.1.110): L21SP5_RS10840 (WP_057953261.1, 201 aa)
  (1) (Z)-3-ureidoacrylate + H2O + H(+) = (Z)-3-aminoacrylate + NH4(+) + CO2. (2) (Z)-2-methylureidoacrylate + H2O + H(+) = (Z)-2-methylaminoacrylate + NH4(+) + CO2
- RidA, Enamine deaminase RidA (COG0251; EC 3.5.99.10): L21SP5_RS05210 (WP_057952230.1, 124 aa), L21SP5_RS16740 (WP_057954347.1, 130 aa)
  (1) 2-iminobutanoate + H2O = 2-oxobutanoate + NH4(+). (2) 2-iminopropanoate + H2O = pyruvate + NH4(+)
- NfnB, Malonic semialdehyde reductase (COG0778; EC 1.1.1.298): L21SP5_RS02520 (WP_057951739.1, 171 aa), L21SP5_RS02760 (WP_081421421.1, 249 aa), L21SP5_RS03675 (WP_057951950.1, 193 aa), L21SP5_RS07775 (WP_057952696.1, 208 aa), L21SP5_RS14380 (WP_057953903.1, 170 aa), L21SP5_RS20075 (WP_237214937.1, 425 aa)
  3-hydroxypropanoate + NADP(+) = 3-oxopropanoate + NADPH + H(+)
- YdfG, 3-hydroxy acid dehydrogenase (COG4221; 1.1.1.298;EC 1.1.1.381): L21SP5_RS14905 (WP_057954003.1, 252 aa)
  3-hydroxypropanoate + NADP(+) = 3-oxopropanoate + NADPH + H(+); L-allo-threonine + NADP(+) = aminoacetone + CO2 + NADPH
- RutF, NADH-flavin reductase (COG1853; EC 1.5.1.42): L21SP5_RS07665 (WP_057952677.1, 198 aa), L21SP5_RS19720 (WP_057954414.1, 213 aa), L21SP5_RS20075 (WP_237214937.1, 425 aa)
  FMNH2 + NAD(+) = FMN + NADH + 2 H(+)
Not found in this genome: SsuD (COG2141), UraA (COG2233)
